L-serine biosynthesis in Actinosynnema pretiosum

Class: Amino-acid biosynthesis. Proteins placed by automatic annotation (unreviewed entries).

Sub-pathway: L-serine from 3-phospho-D-glycerate
Step 1 of 3: phosphoglycerate dehydrogenase (EC 1.1.1.95); 2-oxoglutarate reductase (EC 1.1.1.399). Genes: CNX65_29600 (A0A290ZD36)
  (2R)-3-phosphoglycerate + NAD(+) = 3-phosphooxypyruvate + NADH + H(+) [RHEA:12641]
  (R)-2-hydroxyglutarate + NAD(+) = 2-oxoglutarate + NADH + H(+) [RHEA:49612]
Step 2 of 3: phosphoserine transaminase (EC 2.6.1.52). Genes: serC (CNX65_02615, A0A290YZZ4)
  O-phospho-L-serine + 2-oxoglutarate = 3-phosphooxypyruvate + L-glutamate [RHEA:14329]
  4-(phosphooxy)-L-threonine + 2-oxoglutarate = (R)-3-hydroxy-2-oxo-4-phosphooxybutanoate + L-glutamate [RHEA:16573]
Step 3 of 3: phosphoserine phosphatase (EC 3.1.3.3). Genes: serB (CNX65_04975, A0A290Z135)
  O-phospho-L-serine + H2O = L-serine + phosphate [RHEA:21208]
  O-phospho-D-serine + H2O = D-serine + phosphate [RHEA:24873]
